Organism: Rattus norvegicus (translated from human by orthology)
Evidence: text mining, prediction, high-throughput screens or automatic expansion of pathway diagrams; not curated as such by hand

Text-mined or predicted regulation:
- A0A8I6A803 acts on [this gene product] [Sparser; PMID 28114269]
- A0A8I6G4B8 acts on [this gene product] [REACH, Sparser; PMID 27514687]
- Cdcp1 acts on [this gene product] [REACH; PMID 25892239]
- Fyn acts on [this gene product] [NetworKIN; PMID 17570479]
- Ins1 (Insulin-1) acts on [this gene product] [REACH, Sparser; PMID 27514687]
- Insr acts on [this gene product] [NetworKIN; PMID 17570479]
- Lck acts on [this gene product] [NetworKIN; PMID 17570479]
- Sox10 (Transcription factor SOX-10) induces transcription of [this gene product] [ExTRI, GEREDB; PMID 11156606, 11799060, 21672228]
- Nrg1 induces transcription of [this gene product] [ExTRI; PMID 10768865, 23365119]
- A6JXS1 induces transcription of [this gene product] [ExTRI; PMID 20661224]
- Grhl2 induces transcription of [this gene product] [ExTRI; PMID 23814079]
- Tfap2d induces transcription of [this gene product] [ExTRI; PMID 11859873]
- Transcription factors without a cited paper, each regulates transcription of [this gene product]: A0A8I5ZMQ8, Egr1 [ENCODE-distal, PAZAR, DoRothEA confidence D]; A6HJD2, A6IBW0, A6JIQ4, A6JL60, A6K2T4, A6K7B1, A6KID6, Batf, Bhlhe40, Cebpb, Chd2, E2f4, E2f6, Ebf1, Ep300, Fosl2, Gata2, Irf1, Jun, Jund, Max, Mxi1, Myc, Nfya, Nfyb, Nrf1, Rad21, Sin3a, Sirt6, Smarcc1, Smc3, Sp1, Sp2, Spi1, Taf1, Tal1, Tbp, Usf2, Yy1, Zeb1 [ENCODE-distal]; A6IHU9 [ARACNe-GTEx, PAZAR, DoRothEA confidence D]; A6KIC0, Arid2, Etv4, Hbp1, Mnt, Tgif2, Zhx2 [ReMap, DoRothEA confidence D]; Ets1, Mitf [PAZAR, DoRothEA confidence D]; Fos [ENCODE-distal, HOCOMOCO, PAZAR, DoRothEA confidence C]; Hnf4a [ENCODE-proximal, PAZAR, DoRothEA confidence D]; Hnf4g [ARACNe-GTEx, ReMap, DoRothEA confidence C]; Tcf7l2 [IntAct, DoRothEA confidence D]

Target: A6KSF8
Identifier: A6KSF8